Organism: Anthoceros agrestis
Source: MapMan bin assignment (PLAZA 5.0)

Genes assigned to this bin (4):
AagrBONN_evm.TU.Sc2ySwM_368.715, AagrBONN_evm.TU.Sc2ySwM_368.2032, AagrBONN_evm.TU.Sc2ySwM_344.2317, AagrBONN_evm.TU.Sc2ySwM_117.1964

MapMan bin: Redox homeostasis > thiol-based redox regulation > thioredoxin activities > H-type thioredoxin
Identifier: 10.4.3.2
Parent bin: Redox homeostasis > thiol-based redox regulation > thioredoxin activities
